Cell cycle organisation > DNA replication > elongation > single-stranded-DNA binding RPA complex > component RPA3
Oryza sativa ssp. indica, MapMan bin assignment (PLAZA 5.0)

Identifier: 13.2.3.5.3
Parent bin: Cell cycle organisation > DNA replication > elongation > single-stranded-DNA binding RPA complex

Genes assigned to this bin (1):
- OsR498G0100564400.01
